Fatty acid beta-oxidation in Agrobacterium bohemicum

Class: Lipid metabolism. Proteins placed by automatic annotation (unreviewed entries).

Member: 3-hydroxyacyl-CoA dehydrogenase (EC 1.1.1.35). Genes: ATO67_11755 (A0A135P000)
  a (3S)-3-hydroxyacyl-CoA + NAD(+) = a 3-oxoacyl-CoA + NADH + H(+) [RHEA:22432]
